# Ribosome - Pseudonocardia sp. EC080619-01
KEGG pathway pecq03010
Organism: Pseudonocardia sp. EC080619-01 (Prokaryotes > Bacteria > Actinomycetota > Pseudonocardia)
The steps and any description are KEGG's general ones. This genome's genes are matched to them by orthology.
Class: Genetic Information Processing > Translation

Genes
- AD017_01045: 16S ribosomal RNA [K01977]
- AD017_04145: 16S ribosomal RNA [K01977]
- AD017_06210: 16S ribosomal RNA [K01977]
- AD017_10895: 16S ribosomal RNA [K01977]
- AD017_01040: 23S ribosomal RNA [K01980]
- AD017_04140: 23S ribosomal RNA [K01980]
- AD017_06205: 23S ribosomal RNA [K01980]
- AD017_10890: 23S ribosomal RNA [K01980]
- AD017_01035: 5S ribosomal RNA [K01985]
- AD017_04135: 5S ribosomal RNA [K01985]
- AD017_06200: 5S ribosomal RNA [K01985]
- AD017_10885: 5S ribosomal RNA [K01985]
- rpsA (AD017_01300): 30S ribosomal protein S1 [K02945]
- AD017_05740: 30S ribosomal protein S2 [K02967]
- AD017_17240: 30S ribosomal protein S3 [K02982]
- AD017_17365: 30S ribosomal protein S4 [K02986]
- AD017_17295: 30S ribosomal protein S5 [K02988]
- AD017_13580: 30S ribosomal protein S6 [K02990]
- AD017_17190: 30S ribosomal protein S7 [K02992]
- AD017_17280: 30S ribosomal protein S8 [K02994]
- AD017_17460: 30S ribosomal protein S9 [K02996]
- AD017_17205: 30S ribosomal protein S10 [K02946]
- AD017_17360: 30S ribosomal protein S11 [K02948]
- AD017_17185: 30S ribosomal protein S12 [K02950]
- AD017_17355: 30S ribosomal protein S13 [K02952]
- AD017_16985: 30S ribosomal protein S14 [K02954]
- rpsN (AD017_17275): 30S ribosomal protein S14 [K02954]
- AD017_05410: 30S ribosomal protein S15 [K02956]
- AD017_17255: 30S ribosomal protein S17 [K02961]
- AD017_13590: 30S ribosomal protein S18 [K02963]
- AD017_16975: 30S ribosomal protein S18 [K02963]
- AD017_17230: 30S ribosomal protein S19 [K02965]
- AD017_21460: 30S ribosomal protein S20 [K02968]
- AD017_17035: 50S ribosomal protein L1 [K02863]
- AD017_17225: 50S ribosomal protein L2 [K02886]
- AD017_17210: 50S ribosomal protein L3 [K02906]
- AD017_17215: 50S ribosomal protein L4 [K02926]
- AD017_17270: 50S ribosomal protein L5 [K02931]
- AD017_17285: 50S ribosomal protein L6 [K02933]
- AD017_13595: 50S ribosomal protein L9 [K02939]
- AD017_17150: 50S ribosomal protein L10 [K02864]
- AD017_17030: 50S ribosomal protein L11 [K02867]
- AD017_17155: 50S ribosomal protein L7 [K02935]
- AD017_17455: 50S ribosomal protein L13 [K02871]
- AD017_17260: 50S ribosomal protein L14 [K02874]
- AD017_17305: 50S ribosomal protein L15 [K02876]
- AD017_17245: 50S ribosomal protein L16 [K02878]
- AD017_17375: 50S ribosomal protein L17 [K02879]
- AD017_17290: 50S ribosomal protein L18 [K02881]
- rplS (AD017_05790): 50S ribosomal protein L19 [K02884]
- AD017_01120: 50S ribosomal protein L20 [K02887]
- AD017_21110: 50S ribosomal protein L21 [K02888]
- AD017_17235: 50S ribosomal protein L22 [K02890]
- AD017_17220: 50S ribosomal protein L23 [K02892]
- AD017_17265: 50S ribosomal protein L24 [K02895]
- AD017_09765: 50S ribosomal protein L25 [K02897]
- AD017_21115: 50S ribosomal protein L27 [K02899]
- AD017_06020: 50S ribosomal protein L28 [K02902]
- AD017_16980: 50S ribosomal protein L28 [K02902]
- AD017_17250: 50S ribosomal protein L29 [K02904]
- AD017_17300: 50S ribosomal protein L30 [K02907]
- AD017_18700: 50S ribosomal protein L31 [K02909]
- AD017_22975: 50S ribosomal protein L31 [K02909]
- AD017_05960: 50S ribosomal protein L32 [K02911]
- AD017_16960: 50S ribosomal protein L32 [K02911]
- AD017_16970: 50S ribosomal protein L33 [K02913]
- AD017_17000: 50S ribosomal protein L33 [K02913]
- AD017_01125: 50S ribosomal protein L35 [K02916]
- rpmJ (AD017_17350): 50S ribosomal protein L36 [K02919]
